# Amino acid metabolism > biosynthesis > shikimate family > phenylalanine and tyrosine

Organism: Capsicum annuum
Source: MapMan bin assignment (PLAZA 5.0)

Amino acid metabolism > biosynthesis > shikimate family > phenylalanine and tyrosine > chorismate mutase (2):
- CAN.G206.189
- CAN.G61.33

Amino acid metabolism > biosynthesis > shikimate family > phenylalanine and tyrosine > prephenate aminotransferase (PPA-AT) (1):
- CAN.G878.8

Amino acid metabolism > biosynthesis > shikimate family > phenylalanine and tyrosine > arogenate dehydrogenase (ADH) (8):
- CAN.G19.3
- CAN.G284.4
- CAN.G467.11
- CAN.G467.13
- CAN.G467.15
- CAN.G467.16
- CAN.G467.19
- CAN.G659.8

Amino acid metabolism > biosynthesis > shikimate family > phenylalanine and tyrosine > arogenate dehydratase (ADT) (4):
- CAN.G1014.1
- CAN.G644.30
- CAN.G84.47
- CAN.G919.8

Identifier: 4.1.5.2
Parent bin: Amino acid metabolism > biosynthesis > shikimate family
Child terms with annotated genes: Amino acid metabolism > biosynthesis > shikimate family > phenylalanine and tyrosine > chorismate mutase (2); Amino acid metabolism > biosynthesis > shikimate family > phenylalanine and tyrosine > prephenate aminotransferase (PPA-AT) (1); Amino acid metabolism > biosynthesis > shikimate family > phenylalanine and tyrosine > arogenate dehydrogenase (ADH) (8); Amino acid metabolism > biosynthesis > shikimate family > phenylalanine and tyrosine > arogenate dehydratase (ADT) (4)
